One subsystem of EMBL GEMs Gluconacetobacter diazotrophicus PA1 5, a genome-scale metabolic model of Gluconacetobacter diazotrophicus PA1 5: 18 reactions and 38 genes.
The model file names no subsystems; reactions are grouped by the subsystem or pathway that their identifiers have in BiGG, VMH, KEGG or MetaCyc, so a group may be only a fragment of its pathway.

reaction | equation | compartment | EC | gene rule | PMID
Cytochrome oxidase bd (ubiquinol-8: 2 protons) (periplasm) | 2 H+ [cytosol] + 0.5 O2 [cytosol] + Ubiquinol-8 [cytosol] → H2O [cytosol] + Ubiquinone-8 [cytosol] + 2 H+ [periplasm] | several | - | cydB and GDIA_RS07350 | -
Cytochrome oxidase bo3 (ubiquinol-8: 4 protons) (periplasm) | 4 H+ [cytosol] + 0.5 O2 [cytosol] + Ubiquinol-8 [cytosol] → H2O [cytosol] + Ubiquinone-8 [cytosol] + 4 H+ [periplasm] | several | - | cyoD and cyoC and cyoB and cyoA | -
Glycerol-3-phosphate dehydrogenase (ubiquinone-8) | Glycerol 3-phosphate + Ubiquinone-8 → Dihydroxyacetone phosphate + Ubiquinol-8 | cytosol | - | glpD or glpD | -
Glucose dehydrogenase (ubiquinone-8 as acceptor) | Ubiquinone-8 [cytosol] + D-Glucose [extracellular space] + H2O [extracellular space] → Ubiquinol-8 [cytosol] + D-Gluconate [extracellular space] + H+ [extracellular space] | several | - | GDIA_RS15485 | -
Glucose dehydrogenase (ubiquinone-8 as acceptor) (periplasm) | Ubiquinone-8 [cytosol] + D-Glucose [periplasm] + H2O [periplasm] → Ubiquinol-8 [cytosol] + D-Gluconate [periplasm] + H+ [periplasm] | several | - | GDIA_RS12030 or GDIA_RS13295 or GDIA_RS15485 | -
L-Lactate dehydrogenase (ubiquinone) | L-Lactate + Ubiquinone-8 → Pyruvate + Ubiquinol-8 | cytosol | 1.1.2.3 | GDIA_RS11955 | -
L-Lactate dehydrogenase (menaquinone) | L-Lactate + Menaquinone 8 → Menaquinol 8 + Pyruvate | cytosol | 1.1.2.3 | GDIA_RS11955 | -
NADH dehydrogenase (menaquinone-8 & 0 protons) | H+ + Menaquinone 8 + NADH → Menaquinol 8 + NAD+ | cytosol | - | GDIA_RS11970 or wrbA | -
NADH dehydrogenase (ubiquinone-8 & 3 protons) (periplasm) | 4 H+ [cytosol] + NADH [cytosol] + Ubiquinone-8 [cytosol] → NAD+ [cytosol] + Ubiquinol-8 [cytosol] + 3 H+ [periplasm] | several | 1.6.5.3 | WP_012226466.1 and GDIA_RS03480 and nuoL and nuoK and nuoH and nuoG and nuoF and nuoE and nuoC and GDIA_RS03530 and nuoJ and nuoI and GDIA_RS03535 | -
NADH dehydrogenase (ubiquinone-8 ) | H+ + NADH + Ubiquinone-8 → NAD+ + Ubiquinol-8 | cytosol | - | GDIA_RS11970 | -
NADPH Quinone Reductase (Ubiquinone-8) | H+ + NADPH + Ubiquinone-8 → NADP+ + Ubiquinol-8 | cytosol | - | GDIA_RS09795 or GDIA_RS08565 or GDIA_RS11730 | -
NADPH Quinone Reductase (Menaquinone-8) | H+ + Menaquinone 8 + NADPH → Menaquinol 8 + NADP+ | cytosol | - | wrbA or GDIA_RS08565 | -
NAD transhydrogenase | NAD+ + NADPH → NADH + NADP+ | cytosol | 1.6.1.3 | GDIA_RS12105 and WP_012222628.1 and GDIA_RS12115 | -
QRr | H+ + NADPH + Ubiquinone → NADP+ + Ubiquinol | cytosol | - | GDIA_RS07410 | -
Thioredoxin reductase (NADPH) | H+ + NADPH + Oxidized thioredoxin → NADP+ + Reduced thioredoxin | cytosol | 1.8.1.9 | ahpF or GDIA_RS06470 or GDIA_RS11365 or trxB or (trxA and trxB) or (GDIA_RS11365 and trxB) | -
NADH dehydrogenase (demethylmenaquinone-8 & 0 protons) | 2-Demethylmenaquinone 8 + H+ + NADH → 2-Demethylmenaquinol 8 + NAD+ | cytosol | - | GDIA_RS11970 | -
Tetrathionate Dehydrogenase Demethylmenaquinol 8 periplasm | 2-Demethylmenaquinol 8 [cytosol] + Tetrathionate [periplasm] → 2-Demethylmenaquinone 8 [cytosol] + 2 H+ [periplasm] + 2 Thiosulfate [periplasm] | several | - | - | -
NADPH Quinone Reductase (2-Demethylmenaquinone-8) | 2-Demethylmenaquinone 8 + H+ + NADPH → 2-Demethylmenaquinol 8 + NADP+ | cytosol | - | GDIA_RS08565 | -

Subsystem: Oxidative Phosphorylation